Organism: Actinopolymorpha singaporensis. Proteins placed by automatic annotation (unreviewed entries).

Member: phosphoenolpyruvate carboxykinase (GTP) (EC 4.1.1.32). Genes: pckG (SAMN04489717_0706, A0A1H1M749)
  oxaloacetate + GTP = phosphoenolpyruvate + GDP + CO2 [RHEA:10388]
Member: fructose-bisphosphatase (EC 3.1.3.11). Genes: SAMN04489717_5733 (A0A1H1YWD1)
  beta-D-fructose 1,6-bisphosphate + H2O = beta-D-fructose 6-phosphate + phosphate [RHEA:11064]
Member: triose-phosphate isomerase (EC 5.3.1.1). Genes: tpiA (SAMN04489717_4504, A0A1H1WFS7)
  D-glyceraldehyde 3-phosphate = dihydroxyacetone phosphate [RHEA:18585]

Pathway: gluconeogenesis (carbohydrate biosynthesis) in Actinopolymorpha singaporensis.
